A KEGG organism pathway
Organism: Euhalothece natronophila (Prokaryotes > Bacteria > Cyanobacteriota > Euhalothece)
Projected from a reference pathway through KEGG orthologs, so not all of it need apply to this organism.
Only part of this genome's gene assignments is listed here.

Reaction sequence 1
1) Pyruvate => (S)-2-Acetolactate. (S)-2-Acetolactate + CO2 <=> 2 Pyruvate (R00226, EC 2.2.1.6). Catalysed by acetolactate synthase I/II/III large subunit: ilvB (FRE64_08565); acetolactate synthase I/III small subunit: ilvN (FRE64_00580).
2) (S)-2-Acetolactate <=> 3-Hydroxy-3-methyl-2-oxobutanoic acid (R05071, EC 1.1.1.86). Catalysed by ketol-acid reductoisomerase: ilvC (FRE64_03495).
3) 3-Hydroxy-3-methyl-2-oxobutanoic acid <=> (R)-2,3-Dihydroxy-3-methylbutanoate. (R)-2,3-Dihydroxy-3-methylbutanoate + NADP+ <=> 3-Hydroxy-3-methyl-2-oxobutanoic acid + NADPH + H+ (R04440, EC 1.1.1.86). Catalysed by ketol-acid reductoisomerase: ilvC.
  Alternative to steps 2-3: (S)-2-Acetolactate => (R)-2,3-Dihydroxy-3-methylbutanoate. (R)-2,3-Dihydroxy-3-methylbutanoate + NADP+ <=> (S)-2-Acetolactate + NADPH + H+ (R04439, EC 1.1.1.86). Catalysed by ketol-acid reductoisomerase: ilvC.
4) (R)-2,3-Dihydroxy-3-methylbutanoate => 3-Methyl-2-oxobutanoic acid. (R)-2,3-Dihydroxy-3-methylbutanoate <=> 3-Methyl-2-oxobutanoic acid + H2O (R04441, EC 4.2.1.9). Catalysed by dihydroxy-acid dehydratase: ilvD (FRE64_08855).
5) 3-Methyl-2-oxobutanoic acid => L-Valine. L-Valine + 2-Oxoglutarate <=> 3-Methyl-2-oxobutanoic acid + L-Glutamate (R01214, EC 2.6.1.42). Catalysed by branched-chain amino acid aminotransferase: FRE64_11185.
6) New starting compound: 2-Oxobutanoate => (S)-2-Aceto-2-hydroxybutanoate. Pyruvate + 2-Oxobutanoate <=> (S)-2-Aceto-2-hydroxybutanoate + CO2 (R08648, EC 2.2.1.6). Catalysed by acetolactate synthase I/II/III large subunit: ilvB; acetolactate synthase I/III small subunit: ilvN.
7) (S)-2-Aceto-2-hydroxybutanoate <=> (R)-3-Hydroxy-3-methyl-2-oxopentanoate (R05069, EC 1.1.1.86). Catalysed by ketol-acid reductoisomerase: ilvC.
8) (R)-3-Hydroxy-3-methyl-2-oxopentanoate <=> (R)-2,3-Dihydroxy-3-methylpentanoate. (R)-2,3-Dihydroxy-3-methylpentanoate + NADP+ <=> (R)-3-Hydroxy-3-methyl-2-oxopentanoate + NADPH + H+ (R05068, EC 1.1.1.86). Catalysed by ketol-acid reductoisomerase: ilvC.
9) (R)-2,3-Dihydroxy-3-methylpentanoate => (S)-3-Methyl-2-oxopentanoic acid. (R)-2,3-Dihydroxy-3-methylpentanoate <=> (S)-3-Methyl-2-oxopentanoic acid + H2O (R05070, EC 4.2.1.9). Catalysed by dihydroxy-acid dehydratase: ilvD.
10) (S)-3-Methyl-2-oxopentanoic acid => L-Isoleucine. L-Isoleucine + 2-Oxoglutarate <=> (S)-3-Methyl-2-oxopentanoic acid + L-Glutamate (R02199, EC 2.6.1.42). Catalysed by branched-chain amino acid aminotransferase: FRE64_11185.

Reaction sequence 2
1) 3-Methyl-2-oxobutanoic acid + Acetyl-CoA => alpha-Isopropylmalate. alpha-Isopropylmalate + CoA <=> Acetyl-CoA + 3-Methyl-2-oxobutanoic acid + H2O (R01213, EC 2.3.3.13). Catalysed by 2-isopropylmalate synthase: FRE64_02635, cimA (FRE64_09785).
2) alpha-Isopropylmalate <=> (2R,3S)-3-Isopropylmalate. alpha-Isopropylmalate <=> 2-Isopropylmaleate + H2O (R03968, EC 4.2.1.33). Catalysed by 3-isopropylmalate/(R)-2-methylmalate dehydratase large subunit: leuC (FRE64_02905); 3-isopropylmalate/(R)-2-methylmalate dehydratase small subunit: leuD (FRE64_02900). Then: (2R,3S)-3-Isopropylmalate <=> 2-Isopropylmaleate + H2O (R04001, EC 4.2.1.33). Catalysed by 3-isopropylmalate/(R)-2-methylmalate dehydratase large subunit: leuC; 3-isopropylmalate/(R)-2-methylmalate dehydratase small subunit: leuD.
3) (2R,3S)-3-Isopropylmalate => 4-Methyl-2-oxopentanoate. (2R,3S)-3-Isopropylmalate + NAD+ <=> (2S)-2-Isopropyl-3-oxosuccinate + NADH + H+ (R04426, EC 1.1.1.85). Catalysed by 3-isopropylmalate dehydrogenase: leuB (FRE64_05675). Then: 4-Methyl-2-oxopentanoate + CO2 <=> (2S)-2-Isopropyl-3-oxosuccinate (R01652). Non-enzymatic.

Reaction sequence 3 (genes listed for only part of it)
1) Pyruvate => (R)-2-Methylmalate. Reaction R07399.
2) (R)-2-Methylmalate => 2-Methylmaleate. (R)-2-Methylmalate <=> 2-Methylmaleate + H2O (R03896, EC 4.2.1.35). Catalysed by 3-isopropylmalate/(R)-2-methylmalate dehydratase large subunit: leuC; 3-isopropylmalate/(R)-2-methylmalate dehydratase small subunit: leuD.
3) 2-Methylmaleate => D-erythro-3-Methylmalate. 2-Methylmaleate + H2O <=> D-erythro-3-Methylmalate (R03898, EC 4.2.1.35). Catalysed by 3-isopropylmalate/(R)-2-methylmalate dehydratase large subunit: leuC; 3-isopropylmalate/(R)-2-methylmalate dehydratase small subunit: leuD.
4) D-erythro-3-Methylmalate => 2-Oxobutanoate. 2-Oxobutanoate + CO2 + NADH + H+ <=> D-erythro-3-Methylmalate + NAD+ (R00994, EC 1.1.1.85). Catalysed by 3-isopropylmalate dehydrogenase: leuB.

Further reactions
  3-Methyl-2-oxobutanoic acid <=> L-Valine. L-Valine + Pyruvate <=> 3-Methyl-2-oxobutanoic acid + L-Alanine (R01215, EC 2.6.1.66). Catalysed by valine--pyruvate aminotransferase: FRE64_12385.
  L-Leucine <=> 4-Methyl-2-oxopentanoate. L-Leucine + 2-Oxoglutarate <=> 4-Methyl-2-oxopentanoate + L-Glutamate (R01090, EC 2.6.1.42). Catalysed by branched-chain amino acid aminotransferase: FRE64_11185.

Name of this pathway: Valine, leucine and isoleucine biosynthesis - Euhalothece natronophila
KEGG pathway enn00290
Class: Metabolism > Amino acid metabolism

Modules complete in this genome
  Valine/isoleucine biosynthesis, pyruvate => valine / 2-oxobutanoate => isoleucine (M00019)
  Leucine biosynthesis, 2-oxoisovalerate => 2-oxoisocaproate (M00432)
